Thiamine metabolism in Tetzosporium hominis
Subsystem of 2020506.3 (emmamglass/ProbioticsAndWomensHealth), a genome-scale metabolic model of Tetzosporium hominis. It holds 9 reactions and 15 genes.
The model file names no subsystems; reactions are grouped by the subsystem or pathway that their identifiers have in BiGG, VMH, KEGG or MetaCyc, so a group may be only a fragment of its pathway.
The model names genes by KEGG entries, such as psyo:PB01_11515. These are probably homologs, not this organism's own genes.

reaction | equation | compartment | EC | gene rule | PMID
1-Deoxy-D-Xylulose-5-Phosphate Synthase | Pyruvate + H+ + Glyceraldehyde3-phosphate -> 1-deoxy-D-xylulose5-phosphate + CO2 | cytosol | 2.2.1.7 | psyo:PB01_11515 | -
Hydroxymethylpyrimidine Kinase (Phosphorylating) | Toxopyrimidine + ATP <-> ADP + H+ + 4-Amino-5-phosphomethyl-2-methylpyrimidine | cytosol | 2.7.1.49 | plx:CW734_13965 | -
Hydroxymethylpyrimidine Phosphokinase | 4-Amino-5-phosphomethyl-2-methylpyrimidine + ATP <-> 4-Amino-2-methyl-5-diphosphomethylpyrimidine + ADP | cytosol | 2.7.4.7 | plx:CW734_13965 | -
Tmp-Ppase | H+ + 4-Methyl-5--2-phosphoethyl-thiazole + 4-Amino-2-methyl-5-diphosphomethylpyrimidine <-> PPi + Thiamine phosphate | cytosol | 2.5.1.3 | pdg:BCM40_01590 | -
Rxnqt-4191.D | Thiamine phosphate + H2O -> Thiamin + Phosphate + H+ | cytosol | 3.1.3.-, 3.1.3.100, 3.1.3.2 | bss:BSUW23_04750 or bhk:B4U37_11065 or psyh:D0S48_12980 or beo:BEH_03250 or psuu:Psuf_007680 or kur:ASO14_2194 or atn:FM020_01550 or llm:llmg_1854 | -
Thiamine Pyrophosphokinase | ATP + Thiamin <-> AMP + TPP + H+ | cytosol | 2.7.6.2 | ssil:SOLI23_03335 | -
Thiamin Diphosphate Phosphohydrolase | H2O + TPP <-> Phosphate + H+ + Thiamine phosphate | cytosol | 3.6.1.15 | psyh:D0S48_12980 or mbg:BN140_1442 or psuu:Psuf_007680 or kur:ASO14_2194 or atn:FM020_01550 | -
Hydroxyethylthiazole Kinase | 4-Methyl-5--2-hydroxyethyl-thiazole + ATP <-> 4-Methyl-5--2-phosphoethyl-thiazole + ADP + H+ | cytosol | 2.7.1.50 | ppla:BBI15_07915 | -
Thiamin Hydrolase | Toxopyrimidine + 4-Methyl-5--2-hydroxyethyl-thiazole -> H2O + Thiamin | cytosol | 3.5.99.2 | jeo:JMA_10710 | -